Hydrolases: acting on acid anhydrides (EC 3.6) in the metabolic network rhea_PHANO of Phaeosphaeria nodorum (strain SN15 / ATCC MYA-4574 / FGSC 10173) (Glume blotch fungus) (Parastagonospora nodorum)

- nucleotide diphosphatase: diphosphate + dIMP + H(+) <=> dITP + H2O [generic compartment 1]. Genes: SNOG_09421. EC 3.6.1.9
- RNA helicase: ADP + H(+) + phosphate <=> ATP + H2O [generic compartment 1]. Genes: SNOG_07098 or SNOG_03302 or SNOG_07095 or SNOG_10595 or SNOG_08737 or DBP8 or SNOG_02955 or SNOG_03958 or SNOG_12185 or SNOG_01967 or SNOG_11134 or SNOG_05766 or SNOG_04678 or SNOG_09232 or SNOG_13012 or SNOG_11900 or SNOG_12492 or SNOG_13767 or SNOG_09314 or SNOG_03936 or SNOG_06807 or SNOG_07902 or SNOG_06469 or SNOG_15623. EC 3.6.4.13, 3.6.4.12
- nucleotide diphosphatase: diphosphate + a ribonucleoside 5'-phosphate <=> a ribonucleoside 5'-triphosphate + H2O [generic compartment 1]. Genes: SNOG_09421. EC 3.6.1.9
- nucleotide diphosphatase: diphosphate + a 2'-deoxyribonucleoside 5'-phosphate <=> a 2'-deoxyribonucleoside 5'-triphosphate + H2O [generic compartment 1]. Genes: SNOG_09421. EC 3.6.1.9
- GDP + H(+) + phosphate <=> GTP + H2O [generic compartment 1]. Genes: SNOG_01420 or SNOG_07794. EC 3.6.5.n1, 3.6.5.4, 3.6.5.2, 3.6.5.3
- nucleotide diphosphatase: XTP + H2O <=> XMP + diphosphate + H(+) [generic compartment 1]. Genes: SNOG_09421. EC 3.6.1.9
- nucleotide diphosphatase: IMP + diphosphate + H(+) <=> ITP + H2O [generic compartment 1]. Genes: SNOG_09421. EC 3.6.1.9
